Protein homeostasis > protein quality control > cytosolic  Hsp70 chaperone system > co-chaperone (Hsp40)
Oryza sativa ssp. indica, MapMan bin assignment (PLAZA 5.0)

Identifier: 19.1.5.2
Parent bin: Protein homeostasis > protein quality control > cytosolic  Hsp70 chaperone system

Genes assigned to this bin (16):
- OsR498G0815248600.01
- OsR498G0204448500.01
- OsR498G0307174300.01
- OsR498G0409029500.01
- OsR498G0509655300.01
- OsR498G0100510100.01
- OsR498G0816484900.01
- OsR498G0511276200.01
- OsR498G0204108000.01
- OsR498G0815946000.01
- OsR498G0101840300.01
- OsR498G0306670300.01
- OsR498G0917738600.01
- OsR498G0511341800.01
- OsR498G0202887800.01
- OsR498G0203521900.01
